# Glutathione metabolism - Brevibacterium luteolum
KEGG pathway blut00480
Organism: Brevibacterium luteolum (Prokaryotes > Bacteria > Actinomycetota > Brevibacterium)
The steps and any description are KEGG's general ones. This genome's genes are matched to them by orthology.
Class: Metabolism > Metabolism of other amino acids

Reactions:
  L-Glutamate => gamma-L-Glutamyl-L-cysteine. ATP + L-Glutamate + L-Cysteine <=> ADP + Orthophosphate + gamma-L-Glutamyl-L-cysteine (R00894, EC 6.3.2.2). Catalysed by glutamate---cysteine ligase / carboxylate-amine ligase: EW640_06870.
  5-Oxoproline => L-Glutamate. ATP + 5-Oxoproline + 2 H2O <=> ADP + Orthophosphate + L-Glutamate (R00251, EC 3.5.2.9). Catalysed by 5-oxoprolinase (ATP-hydrolysing) subunit A: EW640_08445.
  Glutathione => Cys-Gly + L-Glutamate. Glutathione + H2O <=> Cys-Gly + L-Glutamate (R00494, EC 3.4.19.13). Catalysed by gamma-glutamyltranspeptidase / glutathione hydrolase: EW640_11370.
  Cys-Gly => Glycine + L-Cysteine. Cys-Gly + H2O <=> L-Cysteine + Glycine (R00899, EC 3.4.11.1, 3.4.11.2). Catalysed by leucyl aminopeptidase: EW640_03725; aminopeptidase N: pepN (EW640_04615), pepN (EW640_08165).
  Glutathione + L-Amino acid => (5-L-Glutamyl)-L-amino acid + Cys-Gly. Glutathione + L-Amino acid <=> Cys-Gly + (5-L-Glutamyl)-L-amino acid (R01262, EC 2.3.2.2). Catalysed by gamma-glutamyltranspeptidase / glutathione hydrolase: EW640_11370.
  R-S-Glutathione => R-S-Cysteinylglycine + L-Glutamate. R-S-Glutathione + H2O <=> R-S-Cysteinylglycine + L-Glutamate (R03916, EC 2.3.2.2). Catalysed by gamma-glutamyltranspeptidase / glutathione hydrolase: EW640_11370.
  R-S-Cysteinylglycine => S-Substituted L-cysteine + Glycine. R-S-Cysteinylglycine + H2O <=> S-Substituted L-cysteine + Glycine (R04951, EC 3.4.11.1, 3.4.11.2). Catalysed by leucyl aminopeptidase: EW640_03725; aminopeptidase N: pepN.
  NADP+ => NADPH. Isocitrate + NADP+ <=> 2-Oxoglutarate + CO2 + NADPH + H+ (R00267, EC 1.1.1.42). Catalysed by isocitrate dehydrogenase: EW640_05235.
